EMBL GEMs Rhizobium miluonense HAMBI 2971: Oxidative Phosphorylation
Organism: Rhizobium miluonense HAMBI 2971
21 reactions and 31 genes.
The model file names no subsystems; reactions are grouped by the subsystem or pathway that their identifiers have in BiGG, VMH, KEGG or MetaCyc, so a group may be only a fragment of its pathway.

1. Cytochrome oxidase bd (ubiquinol-8: 2 protons) (CYTBD)
   2 H+ [cytosol] + 0.5 O2 [cytosol] + Ubiquinol-8 [cytosol] -> H2O [cytosol] + Ubiquinone-8 [cytosol] + 2 H+ [extracellular space]
   Genes: WP_092847853.1 and WP_092852823.1

2. Cytochrome oxidase bd (ubiquinol-8: 2 protons) (periplasm) (CYTBDpp)
   2 H+ [cytosol] + 0.5 O2 [cytosol] + Ubiquinol-8 [cytosol] -> H2O [cytosol] + Ubiquinone-8 [cytosol] + 2 H+ [periplasm]
   Genes: WP_092847853.1 and WP_092852823.1

3. Cytochrome oxidase bo3 (ubiquinol-8: 4 protons) (periplasm) (CYTBO3_4pp)
   4 H+ [cytosol] + 0.5 O2 [cytosol] + Ubiquinol-8 [cytosol] -> H2O [cytosol] + Ubiquinone-8 [cytosol] + 4 H+ [periplasm]
   Genes: WP_092855801.1 and WP_092855803.1 and WP_092855805.1 and WP_092855807.1

4. Glycerol-3-phosphate dehydrogenase (ubiquinone-8) (G3PD5)
   Glycerol 3-phosphate + Ubiquinone-8 -> Dihydroxyacetone phosphate + Ubiquinol-8  (cytosol)
   Genes: WP_092851853.1

5. Glucose dehydrogenase (ubiquinone-8 as acceptor) (periplasm) (GLCDpp)
   Ubiquinone-8 [cytosol] + D-Glucose [periplasm] + H2O [periplasm] -> Ubiquinol-8 [cytosol] + D-Gluconate [periplasm] + H+ [periplasm]
   Genes: WP_092855836.1

6. D-lactate dehydrogenase (LDH_D2)
   D-Lactate + Ubiquinone-8 -> Pyruvate + Ubiquinol-8  (cytosol)
   Genes: WP_092846759.1

7. L-Lactate dehydrogenase (ubiquinone) (L_LACD2), EC 1.1.2.3
   L-Lactate + Ubiquinone-8 -> Pyruvate + Ubiquinol-8  (cytosol)
   Genes: WP_092853989.1 or WP_092854388.1

8. NADH dehydrogenase (ubiquinone-8 ) (NADH5)
   H+ + NADH + Ubiquinone-8 -> NAD+ + Ubiquinol-8  (cytosol)
   Genes: WP_092844828.1 or WP_092855432.1

9. NADPH Quinone Reductase (Ubiquinone-8) (NADPHQR2)
   H+ + NADPH + Ubiquinone-8 -> NADP+ + Ubiquinol-8  (cytosol)
   Genes: WP_092855766.1

10. NAD transhydrogenase (NADTRHD), EC 1.6.1.3
   NAD+ + NADPH -> NADH + NADP+  (cytosol)
   Genes: WP_092845097.1 or (WP_092850164.1 and WP_092850459.1) or (WP_092850168.1 and WP_092850459.1)

11. Nitrite Reductase (NADH) (NTRIR2x), EC 1.7.1.4
   5 H+ + 3 NADH + Nitrite -> 2 H2O + 3 NAD+ + Ammonium  (cytosol)
   Genes: WP_092855680.1 and WP_092855686.1

12. QRr
   H+ + NADPH + Ubiquinone -> NADP+ + Ubiquinol  (cytosol)
   Genes: WP_092845926.1

13. NAD(P) transhydrogenase (THD2), EC 1.6.1.1
   NADH [cytosol] + NADP+ [cytosol] + 2 H+ [extracellular space] -> 2 H+ [cytosol] + NAD+ [cytosol] + NADPH [cytosol]
   Genes: WP_092850168.1 and WP_092850459.1

14. NAD(P) transhydrogenase (periplasm) (THD2pp), EC 1.6.1.1
   NADH [cytosol] + NADP+ [cytosol] + 2 H+ [periplasm] -> 2 H+ [cytosol] + NAD+ [cytosol] + NADPH [cytosol]
   Genes: (WP_092850164.1 and WP_092850459.1) or (WP_092850168.1 and WP_092850459.1)

15. Thioredoxin reductase (NADPH) (TRDR), EC 1.8.1.9
   H+ + NADPH + Oxidized thioredoxin -> NADP+ + Reduced thioredoxin  (cytosol)
   Genes: WP_092843555.1 or WP_092847325.1 or WP_092851045.1 or WP_092853737.1 or (WP_015338194.1 and WP_092851045.1)

16. CYO1a
   2 H+ [cytosol] + 2 Ferricytochrome c [cytosol] + Ubiquinol [cytosol] -> 2 H+ [extracellular space] + 2 Ferrocytochrome c C42H53FeN8O6S2 [cytosol] + Ubiquinone [cytosol]

17. CYO1b
   0.5 O2 + 2 Ferrocytochrome c C42H53FeN8O6S2 -> H2O + 2 Ferricytochrome c  (cytosol)
   Genes: WP_092847093.1 and WP_092847095.1 and WP_092847099.1 and WP_092847101.1

18. Cytochrome oxidase bd (menaquinol-8: 2 protons) (periplasm) (CYTBD2pp)
   2 H+ [cytosol] + Menaquinol 8 [cytosol] + 0.5 O2 [cytosol] -> H2O [cytosol] + Menaquinone 8 [cytosol] + 2 H+ [periplasm]
   Genes: WP_092847853.1 and WP_092852823.1

19. L-Lactate dehydrogenase (menaquinone) (L_LACD3), EC 1.1.2.3
   L-Lactate + Menaquinone 8 -> Menaquinol 8 + Pyruvate  (cytosol)
   Genes: WP_092853989.1 or WP_092854388.1

20. NADH dehydrogenase (menaquinone-8 & 0 protons) (NADH10)
   H+ + Menaquinone 8 + NADH -> Menaquinol 8 + NAD+  (cytosol)
   Genes: WP_004118508.1

21. NADPH Quinone Reductase (Menaquinone-8) (NADPHQR3)
   H+ + Menaquinone 8 + NADPH -> Menaquinol 8 + NADP+  (cytosol)
   Genes: WP_004118508.1